Organism: Halapricum desulfuricans. Proteins placed by automatic annotation (unreviewed entries).

Sub-pathway: sn-glycerol 3-phosphate from glycerol
Step 1 of 1: glycerol kinase (EC 2.7.1.30). Genes: glpK (HSR122_0862, A0A897NCZ4), glpK (HSEST_1897, A0A897NZC9)
  glycerol + ATP = sn-glycerol 3-phosphate + ADP + H(+) [RHEA:21644]

Sub-pathway: glycerone phosphate from sn-glycerol 3-phosphate (anaerobic route)
Step 1 of 1: glycerol-3-phosphate dehydrogenase (EC 1.1.5.3). Genes: glpA (HSR122_0261, A0A897N8U8), glpA2 (HSR122_0861, A0A897NA95), glpA4 (HSR122_2581, A0A897NB83), glpA (HSEST_0408, A0A897NMG5), glpA3 (HSEST_1896, A0A897NV41), glpA (HSEST_3155, A0A897P0S2)
  a quinone + sn-glycerol 3-phosphate = dihydroxyacetone phosphate + a quinol [RHEA:18977]

Pathway: glycerol degradation via glycerol kinase pathway (polyol metabolism) in Halapricum desulfuricans.
